Nitrate reduction (assimilation) in Ceraceosorus guamensis

Class: Nitrogen metabolism. Proteins placed by automatic annotation (unreviewed entries).

Member: nitrite reductase [NAD(P)H] (EC 1.7.1.4); nitrite reductase (NADH) (EC 1.7.1.15). Genes: IE81DRAFT_321042 (A0A316W549)
  NH4(+) + 3 NAD(+) + 2 H2O = nitrite + 3 NADH + 5 H(+) [RHEA:24628]
  NH4(+) + 3 NADP(+) + 2 H2O = nitrite + 3 NADPH + 5 H(+) [RHEA:24632]
